AMP biosynthesis via de novo pathway in Adonisia turfae CCMR0081

Class: Purine metabolism. Proteins placed by automatic annotation (unreviewed entries).

Sub-pathway: AMP from IMP
Step 1 of 2: adenylosuccinate synthase (EC 6.3.4.4). Genes: purA (DXZ20_34125, A0A6M0RY09)
  IMP + L-aspartate + GTP = N(6)-(1,2-dicarboxyethyl)-AMP + GDP + phosphate + 2 H(+) [RHEA:15753]
Step 2 of 2: adenylosuccinate lyase (EC 4.3.2.2). Genes: DXZ20_08460 (A0A6M0RIN3)
  (2S)-2-[5-amino-1-(5-phospho-beta-D-ribosyl)imidazole-4-carboxamido]succinate = 5-amino-1-(5-phospho-beta-D-ribosyl)imidazole-4-carboxamide + fumarate [RHEA:23920]
  N(6)-(1,2-dicarboxyethyl)-AMP = fumarate + AMP [RHEA:16853]
